Nucleotide excision repair - Haliaeetus leucocephalus (bald eagle)
KEGG pathway hle03420
Organism: Haliaeetus leucocephalus (bald eagle) (Eukaryotes > Animals > Birds > Accipitriformes)
Projected from a reference pathway through KEGG orthologs, so not all of it need apply to this organism.
Only part of this genome's gene assignments is listed here.
Class: Genetic Information Processing > Replication and repair

[Genes]
- CDK7 (104839956): cyclin-dependent kinase 7 [K02202; EC 2.7.11.22, 2.7.11.23]
- POLE (104829260): DNA polymerase epsilon subunit 1 [K02324; EC 2.7.7.7]
- POLE2 (104839455): DNA polymerase epsilon subunit 2 [K02325; EC 2.7.7.7]
- POLE3 (104833998): DNA polymerase epsilon subunit 3 isoform X1 [K02326; EC 2.7.7.7]
- POLD2 (104828894): DNA polymerase delta subunit 2 [K02328]
- POLR2A (104834076): DNA-directed RNA polymerase II subunit RPB1 [K03006; EC 2.7.7.6]
- POLR2J (104835734): DNA-directed RNA polymerase II subunit RPB11 [K03008]
- POLR2K (104837725): DNA-directed RNA polymerases I, II, and III subunit RPABC4 [K03009]
- POLR2B (104843294): DNA-directed RNA polymerase II subunit RPB2 [K03010; EC 2.7.7.6]
- POLR2C (104842667): DNA-directed RNA polymerase II subunit RPB3 [K03011]
- POLR2D (104832279): DNA-directed RNA polymerase II subunit RPB4 [K03012]
- POLR2E (104829094): DNA-directed RNA polymerases I, II, and III subunit RPABC1 [K03013]
- POLR2F (104832590): DNA-directed RNA polymerases I, II, and III subunit RPABC2 [K03014]
- POLR2H (104835134): DNA-directed RNA polymerases I, II, and III subunit RPABC3 [K03016]
- POLR2I (104831563): DNA-directed RNA polymerase II subunit RPB9 [K03017]
- GTF2H1 (104829544): transcription initiation factor TFIIH subunit 1 [K03141]
- 104838382: transcription initiation factor TFIIH subunit 2 [K03142]
- GTF2H3 (104840929): transcription initiation factor TFIIH subunit 3 [K03143]
- POLD3 (104837552): DNA polymerase delta subunit 3 [K03504]
- RBX1 (104829039): E3 ubiquitin-protein ligase RBX1 [K03868; EC 2.3.2.32]
- PCNA (104828886): proliferating cell nuclear antigen [K04802]
- CCNH (104838352): cyclin H [K06634]
- RPA1 (104835575): replication protein A 70 kDa DNA-binding subunit isoform X1 [K07466]
- DDB2 (104839698): DNA damage-binding protein 2 [K10140]
- ERCC8 (104839936): DNA excision repair protein ERCC-8 [K10570]
- CUL4B (104832672): cullin 4 [K10609]
- CUL4A (104836882): cullin 4 [K10609]
- DDB1 (104829799): DNA damage-binding protein 1 [K10610]
- RPA2 (104837239): replication factor A2 [K10739]
- RPA3 (104828038): replication factor A3 [K10740]
- RFC1 (104836145): replication factor C subunit 1 [K10754]
- RFC4 (104835127): replication factor C subunit 2/4 [K10755]
- RFC2 (104835490): replication factor C subunit 2/4 [K10755]
- RFC5 (104829206): replication factor C subunit 3/5 [K10756]
- RFC3 (104834994): replication factor C subunit 3/5 [K10756]
- XPC (104834388): xeroderma pigmentosum group C-complementing protein [K10838]
- RAD23B (104832400): UV excision repair protein RAD23 [K10839]
- RAD23A (104833239): UV excision repair protein RAD23 [K10839]
- ERCC6 (104829312): DNA excision repair protein ERCC-6 [K10841]
- MNAT1 (104842073): CDK-activating kinase assembly factor MAT1 [K10842]
- ERCC3 (104833243): DNA excision repair protein ERCC-3 [K10843; EC 5.6.2.4]
- ERCC2 (104831067): DNA excision repair protein ERCC-2 [K10844; EC 5.6.2.3]
- GTF2H5 (104840698): TFIIH basal transcription factor complex TTD-A subunit [K10845]
- 104838532: DNA excision repair protein ERCC-5 [K10846]
- XPA (104838427): DNA-repair protein complementing XP-A cells [K10847]
- ERCC4 (104838628): DNA excision repair protein ERCC-4 [K10848; EC 3.1.-.-]
- ERCC1 (104831554): DNA excision repair protein ERCC-1 [K10849]
- UVSSA (104838004): UV-stimulated scaffold protein A [K23720]
